# Valine, leucine and isoleucine degradation - Metabacillus elymi
KEGG pathway meku00280
Organism: Metabacillus elymi (Prokaryotes > Bacteria > Bacilli > Metabacillus)
Genes are placed on KEGG's reference pathway by orthology. The organism may not use every step.
Class: Metabolism > Amino acid metabolism

[Leucine degradation, leucine => acetoacetate + acetyl-CoA (module M00036, partly present)]
Step 1: L-Leucine <=> 4-Methyl-2-oxopentanoate. L-Leucine + 2-Oxoglutarate <=> 4-Methyl-2-oxopentanoate + L-Glutamate (R01090, EC 2.6.1.42). Catalysed by branched-chain amino acid aminotransferase: HUW50_25030.
Step 2: 4-Methyl-2-oxopentanoate + Enzyme N6-(lipoyl)lysine => [Dihydrolipoyllysine-residue (2-methylpropanoyl)transferase] S-(3-methylbutanoyl)dihydrolipoyllysine. 4-Methyl-2-oxopentanoate + Thiamin diphosphate <=> 3-Methyl-1-hydroxybutyl-ThPP + CO2 (R07601, EC 1.2.4.4). Catalysed by 2-oxoisovalerate dehydrogenase E1 component subunit alpha: HUW50_00165; 2-oxoisovalerate dehydrogenase E1 component subunit beta: HUW50_00160. Then: 3-Methyl-1-hydroxybutyl-ThPP + Enzyme N6-(lipoyl)lysine <=> [Dihydrolipoyllysine-residue (2-methylpropanoyl)transferase] S-(3-methylbutanoyl)dihydrolipoyllysine + Thiamin diphosphate (R07602, EC 1.2.4.4). Catalysed by 2-oxoisovalerate dehydrogenase E1 component subunit alpha: HUW50_00165; 2-oxoisovalerate dehydrogenase E1 component subunit beta: HUW50_00160.
Step 3: [Dihydrolipoyllysine-residue (2-methylpropanoyl)transferase] S-(3-methylbutanoyl)dihydrolipoyllysine => 3-Methylbutanoyl-CoA + Enzyme N6-(dihydrolipoyl)lysine. 3-Methylbutanoyl-CoA + Enzyme N6-(dihydrolipoyl)lysine <=> CoA + [Dihydrolipoyllysine-residue (2-methylpropanoyl)transferase] S-(3-methylbutanoyl)dihydrolipoyllysine (R04097, EC 2.3.1.168). Catalysed by 2-oxoisovalerate dehydrogenase E2 component (dihydrolipoyl transacylase): HUW50_00155.
Step 4: Enzyme N6-(dihydrolipoyl)lysine => Enzyme N6-(lipoyl)lysine. Enzyme N6-(dihydrolipoyl)lysine + NAD+ <=> Enzyme N6-(lipoyl)lysine + NADH + H+ (R07618, EC 1.8.1.4). Catalysed by dihydrolipoyl dehydrogenase: lpdA (HUW50_00170), lpdA (HUW50_18940).
Step 5: From the product of step 3: 3-Methylbutanoyl-CoA => 3-Methylcrotonyl-CoA. Reaction R04095. No gene is listed for this step.
Step 6: 3-Methylcrotonyl-CoA => 3-Methylglutaconyl-CoA. Reaction R04138. No gene is listed for this step.
Step 7: 3-Methylglutaconyl-CoA <=> (S)-3-Hydroxy-3-methylglutaryl-CoA. Reaction R02085. No gene is listed for this step.
Step 8: (S)-3-Hydroxy-3-methylglutaryl-CoA => Acetoacetate. (S)-3-Hydroxy-3-methylglutaryl-CoA <=> Acetyl-CoA + Acetoacetate (R01360, EC 4.1.3.4). Catalysed by hydroxymethylglutaryl-CoA lyase: HUW50_24370.

[Propanoyl-CoA metabolism, propanoyl-CoA => succinyl-CoA (module M00741, partly present)]
Step 1: Propanoyl-CoA => (S)-Methylmalonyl-CoA. ATP + Propanoyl-CoA + HCO3- <=> ADP + Orthophosphate + (S)-Methylmalonyl-CoA (R01859, EC 6.4.1.3). Catalysed by propionyl-CoA carboxylase beta subunit: HUW50_00095.
Step 2: (S)-Methylmalonyl-CoA <=> (R)-Methylmalonyl-CoA. (R)-Methylmalonyl-CoA <=> (S)-Methylmalonyl-CoA (R02765, EC 5.1.99.1). Catalysed by methylmalonyl-CoA/ethylmalonyl-CoA epimerase: mce (HUW50_00100), HUW50_23490, HUW50_24625.
Step 3: (R)-Methylmalonyl-CoA <=> Succinyl-CoA (R00833, EC 5.4.99.2). Catalysed by methylmalonyl-CoA mutase: scpA (HUW50_00145), HUW50_00150.

[Further reactions]
* L-Leucine <=> 4-Methyl-2-oxopentanoate. L-Leucine + H2O + NAD+ <=> 4-Methyl-2-oxopentanoate + Ammonia + NADH + H+ (R01088, EC 1.4.1.9). Catalysed by leucine dehydrogenase: HUW50_00180.
* 3-Methyl-2-oxobutanoic acid + Thiamin diphosphate => 2-Methyl-1-hydroxypropyl-ThPP. 3-Methyl-2-oxobutanoic acid + Thiamin diphosphate <=> 2-Methyl-1-hydroxypropyl-ThPP + CO2 (R07599, EC 1.2.4.4). Catalysed by 2-oxoisovalerate dehydrogenase E1 component subunit alpha: HUW50_00165; 2-oxoisovalerate dehydrogenase E1 component subunit beta: HUW50_00160.
* 2-Methyl-1-hydroxypropyl-ThPP + Enzyme N6-(lipoyl)lysine <=> [Dihydrolipoyllysine-residue (2-methylpropanoyl)transferase] S-(2-methylpropanoyl)dihydrolipoyllysine + Thiamin diphosphate (R07600, EC 1.2.4.4). Catalysed by 2-oxoisovalerate dehydrogenase E1 component subunit alpha: HUW50_00165; 2-oxoisovalerate dehydrogenase E1 component subunit beta: HUW50_00160.
* (S)-3-Methyl-2-oxopentanoic acid + Thiamin diphosphate => 2-Methyl-1-hydroxybutyl-ThPP. (S)-3-Methyl-2-oxopentanoic acid + Thiamin diphosphate <=> 2-Methyl-1-hydroxybutyl-ThPP + CO2 (R07603, EC 1.2.4.4). Catalysed by 2-oxoisovalerate dehydrogenase E1 component subunit alpha: HUW50_00165; 2-oxoisovalerate dehydrogenase E1 component subunit beta: HUW50_00160.
* Enzyme N6-(lipoyl)lysine + 2-Methyl-1-hydroxybutyl-ThPP => [Dihydrolipoyllysine-residue (2-methylpropanoyl)transferase] S-(2-methylbutanoyl)dihydrolipoyllysine + Thiamin diphosphate. 2-Methyl-1-hydroxybutyl-ThPP + Enzyme N6-(lipoyl)lysine <=> [Dihydrolipoyllysine-residue (2-methylpropanoyl)transferase] S-(2-methylbutanoyl)dihydrolipoyllysine + Thiamin diphosphate (R07604, EC 1.2.4.4). Catalysed by 2-oxoisovalerate dehydrogenase E1 component subunit alpha: HUW50_00165; 2-oxoisovalerate dehydrogenase E1 component subunit beta: HUW50_00160.
* [Dihydrolipoyllysine-residue (2-methylpropanoyl)transferase] S-(2-methylbutanoyl)dihydrolipoyllysine => (S)-2-Methylbutanoyl-CoA + Enzyme N6-(dihydrolipoyl)lysine. (S)-2-Methylbutanoyl-CoA + Enzyme N6-(dihydrolipoyl)lysine <=> CoA + [Dihydrolipoyllysine-residue (2-methylpropanoyl)transferase] S-(2-methylbutanoyl)dihydrolipoyllysine (R03174, EC 2.3.1.168). Catalysed by 2-oxoisovalerate dehydrogenase E2 component (dihydrolipoyl transacylase): HUW50_00155.
* (S)-2-Methylbutanoyl-CoA => 2-Methylbut-2-enoyl-CoA. (S)-2-Methylbutanoyl-CoA + Acceptor <=> 2-Methylbut-2-enoyl-CoA + Reduced acceptor (R03172, EC 1.3.8.1). Catalysed by butyryl-CoA dehydrogenase: HUW50_08095.
* 2-Methylacetoacetyl-CoA => Propanoyl-CoA + Acetyl-CoA. Propanoyl-CoA + Acetyl-CoA <=> CoA + 2-Methylacetoacetyl-CoA (R00927, EC 2.3.1.16). Catalysed by acetyl-CoA acyltransferase: HUW50_04895.
* Acetyl-CoA <=> Acetoacetyl-CoA. 2 Acetyl-CoA <=> CoA + Acetoacetyl-CoA (R00238, EC 2.3.1.16, 2.3.1.9). Catalysed by acetyl-CoA C-acetyltransferase: HUW50_08110, HUW50_13235, HUW50_17520; acetyl-CoA acyltransferase: HUW50_04895.
* [Dihydrolipoyllysine-residue (2-methylpropanoyl)transferase] S-(2-methylpropanoyl)dihydrolipoyllysine => 2-Methylpropanoyl-CoA + Enzyme N6-(dihydrolipoyl)lysine. 2-Methylpropanoyl-CoA + Enzyme N6-(dihydrolipoyl)lysine <=> CoA + [Dihydrolipoyllysine-residue (2-methylpropanoyl)transferase] S-(2-methylpropanoyl)dihydrolipoyllysine (R02662, EC 2.3.1.168). Catalysed by 2-oxoisovalerate dehydrogenase E2 component (dihydrolipoyl transacylase): HUW50_00155.
* 2-Methylpropanoyl-CoA => 2-Methylprop-2-enoyl-CoA. 2-Methylpropanoyl-CoA + Acceptor <=> 2-Methylprop-2-enoyl-CoA + Reduced acceptor (R02661, EC 1.3.8.1). Catalysed by butyryl-CoA dehydrogenase: HUW50_08095.
* (S)-3-Hydroxyisobutyrate <=> (S)-Methylmalonate semialdehyde. (S)-3-Hydroxyisobutyrate + NAD+ <=> (S)-Methylmalonate semialdehyde + NADH + H+ (R05066, EC 1.1.1.31). Catalysed by 3-hydroxyisobutyrate dehydrogenase: HUW50_14405.
* (S)-Methylmalonate semialdehyde => Methylmalonate. (S)-Methylmalonate semialdehyde + NAD+ + H2O <=> Methylmalonate + NADH + H+ (R03869, EC 1.2.1.3). Catalysed by aldehyde dehydrogenase (NAD+): HUW50_05340.
* Acetoacetate <=> Acetoacetyl-CoA. Succinyl-CoA + Acetoacetate <=> Succinate + Acetoacetyl-CoA (R00410, EC 2.8.3.5). Catalysed by 3-oxoacid CoA-transferase subunit A: HUW50_15595, HUW50_24360; 3-oxoacid CoA-transferase subunit B: HUW50_15600, HUW50_24355.
* L-Valine <=> 3-Methyl-2-oxobutanoic acid. L-Valine + 2-Oxoglutarate <=> 3-Methyl-2-oxobutanoic acid + L-Glutamate (R01214, EC 2.6.1.42). Catalysed by branched-chain amino acid aminotransferase: HUW50_25030.
* L-Valine <=> 3-Methyl-2-oxobutanoic acid. L-Valine + H2O + NAD+ <=> 3-Methyl-2-oxobutanoic acid + Ammonia + NADH + H+ (R01434, EC 1.4.1.9). Catalysed by leucine dehydrogenase: HUW50_00180.
* 2-Methyl-3-oxopropanoate => Propanoyl-CoA. 2-Methyl-3-oxopropanoate + CoA + NAD+ <=> Propanoyl-CoA + CO2 + NADH + H+ (R00922, EC 1.2.1.27). Catalysed by malonate-semialdehyde dehydrogenase (acetylating) / methylmalonate-semialdehyde dehydrogenase: HUW50_08815, HUW50_10390, HUW50_23995.
* L-Isoleucine <=> (S)-3-Methyl-2-oxopentanoic acid. L-Isoleucine + 2-Oxoglutarate <=> (S)-3-Methyl-2-oxopentanoic acid + L-Glutamate (R02199, EC 2.6.1.42). Catalysed by branched-chain amino acid aminotransferase: HUW50_25030.
